RABIF: predicted functional interactions
Reactome functional interaction network. Organism: Homo sapiens.

- RABIF has a predicted functional interaction (classifier score) with RAB13 (0.92), RAB1A (0.96), RAB1B (0.92), RAB3A (0.92), RAB3B (0.92), RAB3C (0.92), RAB3D (0.92), RAB8A (0.93), RAB8B (0.92).